# RNA processing > organelle machinery > pre-mRNA splicing > mitochondrial RNA splicing > splicing factor (RUG3)

Organism: Lactuca sativa
Source: MapMan bin assignment (PLAZA 5.0)

Genes assigned to this bin (1):
- Lsat_1_v5_gn_4_46020

Identifier: 16.11.4.2.2
Parent bin: RNA processing > organelle machinery > pre-mRNA splicing > mitochondrial RNA splicing
